A KEGG organism pathway
Organism: Acinetobacter ursingii (Prokaryotes > Bacteria > other Gammaproteobacteria > Acinetobacter)
Projected from a reference pathway through KEGG orthologs, so not all of it need apply to this organism.
Only part of this genome's gene assignments is listed here.

Reaction sequence 1:
Step 1: D-Fructose 6-phosphate => D-Glucosamine 6-phosphate. L-Glutamine + D-Fructose 6-phosphate <=> L-Glutamate + D-Glucosamine 6-phosphate (R00768, EC 2.6.1.16). Catalysed by glutamine---fructose-6-phosphate transaminase (isomerizing): URS_1020.
Step 2: D-Glucosamine 6-phosphate <=> alpha-D-Glucosamine 1-phosphate. alpha-D-Glucosamine 1-phosphate <=> D-Glucosamine 6-phosphate (R02060, EC 5.4.2.10). Catalysed by phosphoglucosamine mutase: URS_0943.
Step 3: alpha-D-Glucosamine 1-phosphate => N-Acetyl-alpha-D-glucosamine 1-phosphate. Acetyl-CoA + alpha-D-Glucosamine 1-phosphate <=> CoA + N-Acetyl-alpha-D-glucosamine 1-phosphate (R05332, EC 2.3.1.157). Catalysed by bifunctional UDP-N-acetylglucosamine pyrophosphorylase / glucosamine-1-phosphate N-acetyltransferase: URS_1019.
Step 4: N-Acetyl-alpha-D-glucosamine 1-phosphate => UDP-N-acetyl-alpha-D-glucosamine. UTP + N-Acetyl-alpha-D-glucosamine 1-phosphate <=> Diphosphate + UDP-N-acetyl-alpha-D-glucosamine (R00416, EC 2.7.7.23). Catalysed by bifunctional UDP-N-acetylglucosamine pyrophosphorylase / glucosamine-1-phosphate N-acetyltransferase: URS_1019.
Step 5: UDP-N-acetyl-alpha-D-glucosamine => UDP-N-acetyl-3-(1-carboxyvinyl)-D-glucosamine. Phosphoenolpyruvate + UDP-N-acetyl-alpha-D-glucosamine <=> UDP-N-acetyl-3-(1-carboxyvinyl)-D-glucosamine + Orthophosphate (R00660, EC 2.5.1.7). Catalysed by UDP-N-acetylglucosamine 1-carboxyvinyltransferase: URS_0227.
Step 6: UDP-N-acetyl-3-(1-carboxyvinyl)-D-glucosamine => UDP-N-acetylmuramate. UDP-N-acetylmuramate + NAD+ <=> UDP-N-acetyl-3-(1-carboxyvinyl)-D-glucosamine + NADH + H+ (R03191, EC 1.3.1.98). Catalysed by UDP-N-acetylmuramate dehydrogenase: URS_2648. Alternatively: UDP-N-acetylmuramate + NADP+ <=> UDP-N-acetyl-3-(1-carboxyvinyl)-D-glucosamine + NADPH + H+ (R03192, EC 1.3.1.98). Catalysed by UDP-N-acetylmuramate dehydrogenase: URS_2648.

Reaction sequence 2:
Step 1: 1,6-Anhydro-N-acetyl-beta-muramate => N-Acetylmuramic acid 6-phosphate. ATP + 1,6-Anhydro-N-acetyl-beta-muramate + H2O <=> ADP + N-Acetylmuramic acid 6-phosphate (R12755, EC 2.7.1.170). Catalysed by anhydro-N-acetylmuramic acid kinase: URS_1130.
Step 2: N-Acetylmuramic acid 6-phosphate => N-Acetylmuramate. N-Acetylmuramic acid 6-phosphate + H2O <=> N-Acetylmuramate + Orthophosphate (R11785, EC 3.1.3.105). Catalysed by N-acetyl-D-muramate 6-phosphate phosphatase: URS_1172.
Step 3: N-Acetylmuramate => N-Acetylmuramic acid alpha-1-phosphate. N-Acetylmuramate + ATP <=> N-Acetylmuramic acid alpha-1-phosphate + ADP (R11024, EC 2.7.1.221). Catalysed by N-acetylmuramate 1-kinase: URS_2455.
Step 4: N-Acetylmuramic acid alpha-1-phosphate => UDP-N-acetylmuramate. N-Acetylmuramic acid alpha-1-phosphate + UTP <=> UDP-N-acetylmuramate + Diphosphate (R11025, EC 2.7.7.99). Catalysed by N-acetyl-alpha-D-muramate 1-phosphate uridylyltransferase: URS_2456.

Reaction sequence 3 (genes listed for only part of it):
Step 1: alpha-D-Glucose => alpha-D-Glucose 6-phosphate. Reaction R01786 or R02189.
Step 2: alpha-D-Glucose 6-phosphate <=> D-Glucose 1-phosphate. D-Glucose 1-phosphate <=> alpha-D-Glucose 6-phosphate (R00959, EC 5.4.2.2). Catalysed by phosphomannomutase / phosphoglucomutase: URS_1736.
Step 3: D-Glucose 1-phosphate <=> UDP-glucose. UTP + D-Glucose 1-phosphate <=> Diphosphate + UDP-glucose (R00289, EC 2.7.7.9). Catalysed by UTP--glucose-1-phosphate uridylyltransferase: URS_1206.

Reaction sequence 4 (genes listed for only part of it):
Step 1: D-Mannose => D-Mannose 6-phosphate. Reaction R01326.
Step 2: D-Mannose 6-phosphate <=> D-Mannose 1-phosphate (R01818, EC 5.4.2.8). Catalysed by phosphomannomutase: URS_1212; phosphomannomutase / phosphoglucomutase: URS_1736.
Step 3: D-Mannose 1-phosphate <=> GDP-mannose. GTP + D-Mannose 1-phosphate <=> Diphosphate + GDP-mannose (R00885, EC 2.7.7.13). Catalysed by mannose-1-phosphate guanylyltransferase: URS_1204.

Further reactions:
* UDP-glucose => UDP-glucuronate. UDP-glucose + H2O + 2 NAD+ <=> UDP-glucuronate + 2 NADH + 2 H+ (R00286, EC 1.1.1.22). Catalysed by UDPglucose 6-dehydrogenase: URS_1207.
* UDP-glucose <=> UDP-alpha-D-galactose (R00291, EC 5.1.3.2). Catalysed by UDP-glucose 4-epimerase: URS_1209, URS_2814.
* N-Acetyl-D-glucosamine => N-Acetyl-alpha-D-glucosamine 1-phosphate. N-Acetyl-D-glucosamine + ATP <=> N-Acetyl-alpha-D-glucosamine 1-phosphate + ADP (R08968, EC 2.7.1.162, 2.7.1.-). Catalysed by N-acetylmuramate 1-kinase: URS_2455.
* Chitobiose => N-Acetyl-D-glucosamine. Chitobiose + H2O <=> 2 N-Acetyl-D-glucosamine (R00022, EC 3.2.1.52). Catalysed by beta-N-acetylhexosaminidase: URS_0400.
* alpha-D-Glucose 6-phosphate <=> beta-D-Fructose 6-phosphate (R02740, EC 5.3.1.9). Catalysed by glucose-6-phosphate isomerase: URS_1208.
* alpha-D-Glucose 6-phosphate <=> D-Fructose 6-phosphate (R13199, EC 5.3.1.9). Catalysed by glucose-6-phosphate isomerase: URS_1208.
* D-Glucose 1-phosphate => dTDP-glucose. dTTP + D-Glucose 1-phosphate <=> Diphosphate + dTDP-glucose (R02328, EC 2.7.7.24). Catalysed by glucose-1-phosphate thymidylyltransferase: URS_1195.

The pathway described above: Amino sugar and nucleotide sugar metabolism - Acinetobacter ursingii
KEGG pathway aug00520
Class: Metabolism > Glycan biosynthesis and metabolism

Modules complete in this genome:
* UDP-GlcNAc biosynthesis, prokaryotes, Fru-6P => UDP-GlcNAc (M00909)
* UDP-MurNAc biosynthesis, Fru-6P => UDP-MurNAc (M00995)
* UDP-MurNAc biosynthesis, anhMurNAc => UDP-MurNAc (M00996)
